Mismatch repair - Edwardsiella tarda
KEGG pathway etd03430
Organism: Edwardsiella tarda (Prokaryotes > Bacteria > Enterobacteria > Edwardsiella)
Projected from a reference pathway through KEGG orthologs, so not all of it need apply to this organism.
Class: Genetic Information Processing > Replication and repair

DNA mismatch repair (MMR) is a highly conserved biological pathway that plays a key role in maintaining genomic stability. MMR corrects DNA mismatches generated during DNA replication, thereby preventing mutations from becoming permanent in dividing cells. MMR also suppresses homologous recombination and was recently shown to play a role in DNA damage signaling. Defects in MMR are associated with genome-wide instability, predisposition to certain types of cancer including HNPCC, resistance to certain chemotherapeutic agents, and abnormalities in meiosis and sterility in mammalian systems. The Escherichia coli MMR pathway has been extensively studied and is well characterized. In E. coli, the mismatch-activated MutS-MutL-ATP complex licenses MutH to incise the nearest unmethylated GATC sequence. UvrD and an exonuclease generate a gap. This gap is filled by pol III and DNA ligase. The GATC sites are then methylated by Dam. Several human MMR proteins have been identified based on their homology to E. coli MMR proteins. These include human homologs of MutS and MutL. Although E. coli MutS and MutL proteins are homodimers, human MutS and MutL homologs are heterodimers. The role of hemimethylated dGATC sites as a signal for strand discrimination is not conserved from E. coli to human. Human MMR is presumed to be nick-directed in vivo, and is thought to discriminate daughter and template strands using a strand-specific nick.

Genes:
* mutS (ETAF_2608): DNA mismatch repair protein MutS [K03555]
* mutL (ETAF_0302): DNA mismatch repair protein MutL [K03572]
* mutH (ETAF_2619): DNA mismatch repair endonuclease MutH [K03573]
* ETAF_0098: ATP-dependent DNA helicase UvrD/PcrA [K03657; EC 5.6.2.4]
* ETAF_0743: ATP-dependent DNA helicase [K03657; EC 5.6.2.4]
* ETAF_1088: Exodeoxyribonuclease I [K01141; EC 3.1.11.1]
* ETAF_2527: Exodeoxyribonuclease VII large subunit [K03601; EC 3.1.11.6]
* ETAF_0914: Exodeoxyribonuclease VII small subunit [K03602; EC 3.1.11.6]
* recJ (ETAF_2658): Single-stranded-DNA-specific exonuclease RecJ [K07462; EC 3.1.-.-]
* ETAF_2871: Single-stranded DNA-binding protein [K03111]
* ETAF_0694: DNA polymerase III alpha subunit [K02337; EC 2.7.7.7]
* ETAF_0002: DNA polymerase III beta subunit [K02338; EC 2.7.7.7]
* ETAF_0951: DNA polymerase III subunits gamma and tau [K02343; EC 2.7.7.7]
* ETAF_2379: DNA polymerase III delta subunit [K02340; EC 2.7.7.7]
* ETAF_1892: DNA polymerase III delta prime subunit [K02341; EC 2.7.7.7]
* ETAF_2561: DNA polymerase III epsilon subunit [K02342; EC 2.7.7.7]
* ETAF_1432: DNA polymerase III theta subunit [K02345; EC 2.7.7.7]
* ETAF_2795: DNA polymerase III chi subunit [K02339; EC 2.7.7.7]
* ETAF_0429: DNA polymerase III psi subunit [K02344; EC 2.7.7.7]
* ETAF_1062: DNA ligase [K01972; EC 6.5.1.2]
* ETAF_2948: Methyl-directed repair DNA adenine methylase [K06223; EC 2.1.1.72]
